# Cysteine and methionine metabolism - Galdieria sulphuraria
KEGG pathway gsl00270
Organism: Galdieria sulphuraria (Eukaryotes > Plants > Red algae > Bangiophyceae)
Derived from the reference map by orthology, which does not show that the pathway is active here.
Class: Metabolism > Amino acid metabolism

Cysteine and methionine are sulfur-containing amino acids. Cysteine is synthesized from serine through different pathways in different organism groups. In bacteria and plants, cysteine is converted from serine (via acetylserine) by transfer of hydrogen sulfide. In animals, methionine-derived homocysteine is used as sulfur source and its condensation product with serine (cystathionine) is converted to cysteine. Cysteine is metabolized to pyruvate in multiple routes. Methionine is an essential amino acid, which animals cannot synthesize. In bacteria and plants, methionine is synthesized from aspartate. S-Adenosylmethionine (SAM), synthesized from methionine and ATP, is a methyl group donor in many important transfer reactions including DNA methylation for regulation of gene expression. SAM may also be used to regenerate methionine in the methionine salvage pathway.

Methionine degradation (module M00035, complete in this genome):
Step 1: L-Methionine => S-Adenosyl-L-methionine. Orthophosphate + Diphosphate + S-Adenosyl-L-methionine <=> ATP + L-Methionine + H2O (R00177, EC 2.5.1.6). Catalysed by S-adenosylmethionine synthetase: Gasu_03900, Gasu_57820.
Step 2: S-Adenosyl-L-methionine => S-Adenosyl-L-homocysteine. S-Adenosyl-L-methionine + DNA cytosine <=> S-Adenosyl-L-homocysteine + 5-Methylcytosine in DNA (R04858, EC 2.1.1.37). Catalysed by DNA (cytosine-5)-methyltransferase 3: Gasu_42790.
Step 3: S-Adenosyl-L-homocysteine => L-Homocysteine. S-Adenosyl-L-homocysteine + H2O <=> Adenosine + L-Homocysteine (R00192, EC 3.13.2.1). Catalysed by adenosylhomocysteinase: Gasu_07910.
Step 4: L-Serine + L-Homocysteine => L-Cystathionine. L-Serine + L-Homocysteine <=> L-Cystathionine + H2O (R01290, EC 4.2.1.22). Catalysed by cystathionine beta-synthase: Gasu_21070.

Cysteine biosynthesis, serine => cysteine (module M00021, complete in this genome):
Step 1: L-Serine <=> O-Acetyl-L-serine. L-Serine + Acetyl-CoA <=> O-Acetyl-L-serine + CoA (R00586, EC 2.3.1.30). Catalysed by serine O-acetyltransferase: Gasu_43310, Gasu_48740.
Step 2: O-Acetyl-L-serine + Hydrogen sulfide => L-Cysteine. O-Acetyl-L-serine + Hydrogen sulfide <=> L-Cysteine + Acetate (R00897, EC 2.5.1.47). Catalysed by cysteine synthase: Gasu_24750.

Methionine biosynthesis, aspartate => homoserine => methionine (module M00017, partly present):
Step 1: L-Aspartate => 4-Phospho-L-aspartate. ATP + L-Aspartate <=> ADP + 4-Phospho-L-aspartate (R00480, EC 2.7.2.4). Catalysed by aspartate kinase: Gasu_13460; bifunctional aspartokinase / homoserine dehydrogenase 1: Gasu_45520.
Step 2: 4-Phospho-L-aspartate => L-Aspartate 4-semialdehyde. L-Aspartate 4-semialdehyde + Orthophosphate + NADP+ <=> 4-Phospho-L-aspartate + NADPH + H+ (R02291, EC 1.2.1.11). Catalysed by aspartate-semialdehyde dehydrogenase: Gasu_31010.
Step 3: L-Aspartate 4-semialdehyde <=> L-Homoserine. L-Homoserine + NAD+ <=> L-Aspartate 4-semialdehyde + NADH + H+ (R01773, EC 1.1.1.3). Catalysed by bifunctional aspartokinase / homoserine dehydrogenase 1: Gasu_45520. Alternatively: L-Homoserine + NADP+ <=> L-Aspartate 4-semialdehyde + NADPH + H+ (R01775, EC 1.1.1.3). Catalysed by bifunctional aspartokinase / homoserine dehydrogenase 1: Gasu_45520.
Step 4: L-Homoserine <=> O-Succinyl-L-homoserine. Reaction R01777. No gene is listed for this step.
Step 5: O-Succinyl-L-homoserine => L-Cystathionine. Reaction R03260. No gene is listed for this step.
Step 6: From the product of step 3: L-Homoserine => O-Phospho-L-homoserine. Reaction R01771. No gene is listed for this step.
Step 7: O-Phospho-L-homoserine => L-Cystathionine. O-Phospho-L-homoserine + L-Cysteine <=> L-Cystathionine + Orthophosphate (R13363, EC 2.5.1.160). Catalysed by plant cystathionine gamma-synthase: Gasu_58810.
Step 8: L-Cystathionine => L-Homocysteine. L-Cystathionine + H2O <=> L-Homocysteine + Ammonia + Pyruvate (R01286, EC 4.4.1.13). Catalysed by kynurenine---oxoglutarate transaminase / cysteine-S-conjugate beta-lyase / glutamine---phenylpyruvate transaminase: Gasu_10540; cysteine-S-conjugate beta-lyase: Gasu_07630.
Step 9: L-Homocysteine => L-Methionine. 5-Methyltetrahydropteroyltri-L-glutamate + L-Homocysteine <=> Tetrahydropteroyltri-L-glutamate + L-Methionine (R04405, EC 2.1.1.14). Catalysed by 5-methyltetrahydropteroyltriglutamate--homocysteine methyltransferase: Gasu_34920.

Further reactions:
* S-Adenosyl-L-methionine => S-Adenosylmethioninamine. S-Adenosyl-L-methionine + H+ <=> S-Adenosylmethioninamine + CO2 (R00178, EC 4.1.1.50). Catalysed by S-adenosylmethionine decarboxylase: Gasu_01970.
* S-Adenosylmethioninamine => 5'-Methylthioadenosine. S-Adenosylmethioninamine + Putrescine <=> 5'-Methylthioadenosine + Spermidine (R01920, EC 2.5.1.16). Catalysed by spermidine synthase: Gasu_03150, Gasu_60030.
* S-Methyl-5-thio-D-ribulose 1-phosphate => 2,3-Diketo-5-methylthiopentyl-1-phosphate. S-Methyl-5-thio-D-ribulose 1-phosphate <=> 2,3-Diketo-5-methylthiopentyl-1-phosphate + H2O (R07392, EC 4.2.1.109). Catalysed by methylthioribulose-1-phosphate dehydratase: Gasu_26740.
* 2,3-Diketo-5-methylthiopentyl-1-phosphate => 1,2-Dihydroxy-5-(methylthio)pent-1-en-3-one. 2,3-Diketo-5-methylthiopentyl-1-phosphate + H2O <=> 1,2-Dihydroxy-5-(methylthio)pent-1-en-3-one + Orthophosphate (R07395, EC 3.1.3.77). Catalysed by enolase-phosphatase E1: Gasu_28050.
* 4-Methylthio-2-oxobutanoic acid => L-Methionine. 4-Methylthio-2-oxobutanoic acid + L-Glutamate <=> L-Methionine + 2-Oxoglutarate (R07396, EC 2.6.1.5). Catalysed by tyrosine aminotransferase: Gasu_04500, Gasu_21880, Gasu_47920, Gasu_56640.
* L-Cystathionine <=> L-Cysteine. L-Cystathionine + H2O <=> L-Cysteine + Ammonia + 2-Oxobutanoate (R01001, EC 4.4.1.1). Catalysed by cystathionine gamma-lyase: Gasu_38670.
* S-Adenosyl-L-methionine => 1-Aminocyclopropane-1-carboxylate. S-Adenosyl-L-methionine <=> 1-Aminocyclopropane-1-carboxylate + 5'-Methylthioadenosine (R00179, EC 4.4.1.14). Catalysed by 1-aminocyclopropane-1-carboxylate synthase 1/2/6: Gasu_16050.
* L-Homocysteine => L-Methionine. S-Methyl-L-methionine + L-Homocysteine <=> 2 L-Methionine (R11063, EC 2.1.1.10). Catalysed by homocysteine S-methyltransferase: Gasu_25460.
* 2-Oxobutanoate <=> (S)-2-Aminobutanoate. (S)-2-Aminobutanoate + 2-Oxoglutarate <=> 2-Oxobutanoate + L-Glutamate (R10991, EC 2.6.1.42). Catalysed by branched-chain amino acid aminotransferase: Gasu_03710, Gasu_09410.
* (S)-2-Aminobutanoate => gamma-L-Glutamyl-L-2-aminobutyrate. ATP + L-Glutamate + (S)-2-Aminobutanoate <=> ADP + Orthophosphate + gamma-L-Glutamyl-L-2-aminobutyrate (R10993, EC 6.3.2.2). Catalysed by glutamate---cysteine ligase catalytic subunit: Gasu_49180.
* gamma-L-Glutamyl-L-2-aminobutyrate => Ophthalmate. ATP + gamma-L-Glutamyl-L-2-aminobutyrate + Glycine <=> ADP + Orthophosphate + Ophthalmate (R10994, EC 6.3.2.3). Catalysed by glutathione synthase: Gasu_23260.
* L-Cysteine <=> Pyruvate. L-Cysteine + H2O <=> Hydrogen sulfide + Pyruvate + Ammonia (R00782, EC 4.4.1.1, 4.4.1.13). Catalysed by kynurenine---oxoglutarate transaminase / cysteine-S-conjugate beta-lyase / glutamine---phenylpyruvate transaminase: Gasu_10540; cystathionine gamma-lyase: Gasu_38670; cysteine-S-conjugate beta-lyase: Gasu_07630.
* 3-Sulfino-L-alanine => 3-Sulfinylpyruvate. 3-Sulfino-L-alanine + 2-Oxoglutarate <=> 3-Sulfinylpyruvate + L-Glutamate (R02619, EC 2.6.1.1). Catalysed by aspartate aminotransferase, cytoplasmic: Gasu_31800; aspartate aminotransferase, mitochondrial: Gasu_38180.
* Mercaptopyruvate => Pyruvate. Mercaptopyruvate + Thioredoxin <=> Hydrogen sulfide + Pyruvate + Thioredoxin disulfide (R03105, EC 2.8.1.2). Catalysed by thiosulfate/3-mercaptopyruvate sulfurtransferase: Gasu_60440.
* L-Cysteine <=> Mercaptopyruvate. L-Cysteine + 2-Oxoglutarate <=> Mercaptopyruvate + Glutamate (R00896, EC 2.6.1.1). Catalysed by aspartate aminotransferase, cytoplasmic: Gasu_31800; aspartate aminotransferase, mitochondrial: Gasu_38180.
* L-Cysteate <=> 3-Sulfopyruvate. L-Cysteate + 2-Oxoglutarate <=> 3-Sulfopyruvate + L-Glutamate (R02433, EC 2.6.1.1). Catalysed by aspartate aminotransferase, cytoplasmic: Gasu_31800; aspartate aminotransferase, mitochondrial: Gasu_38180.
* L-Cystine => Thiocysteine. L-Cystine + H2O <=> Pyruvate + Ammonia + Thiocysteine (R02408, EC 4.4.1.1, 4.4.1.13). Catalysed by kynurenine---oxoglutarate transaminase / cysteine-S-conjugate beta-lyase / glutamine---phenylpyruvate transaminase: Gasu_10540; cystathionine gamma-lyase: Gasu_38670; cysteine-S-conjugate beta-lyase: Gasu_07630.
* O-Phospho-L-serine <=> 3-Phosphonooxypyruvate. O-Phospho-L-serine + 2-Oxoglutarate <=> 3-Phosphonooxypyruvate + L-Glutamate (R04173, EC 2.6.1.52). Catalysed by phosphoserine aminotransferase: Gasu_39840.
* 3-Phosphonooxypyruvate <=> 3-Phospho-D-glycerate. 3-Phospho-D-glycerate + NAD+ <=> 3-Phosphonooxypyruvate + NADH + H+ (R01513, EC 1.1.1.95). Catalysed by D-3-phosphoglycerate dehydrogenase / 2-oxoglutarate reductase: Gasu_01690, Gasu_11390, Gasu_15570.
* O-Phospho-L-serine => L-Cysteine. O-Phospho-L-serine + Hydrogen sulfide <=> L-Cysteine + Orthophosphate (R07274, EC 2.5.1.47). Catalysed by cysteine synthase: Gasu_24750.
* (2R)-3-Sulfolactate <=> 3-Sulfopyruvate. (2R)-3-Sulfolactate + NAD+ <=> 3-Sulfopyruvate + NADH + H+ (R07136, EC 1.1.1.37). Catalysed by malate dehydrogenase: Gasu_29530; malate dehydrogenase: Gasu_00540, Gasu_34250.

Modules complete in this genome:
* Cysteine biosynthesis, serine => cysteine (M00021)
* Methionine degradation (M00035)
* Cysteine biosynthesis, homocysteine + serine => cysteine (M00338)
